MapMan bin: Protein biosynthesis > organelle machinery > plastidial ribosome
Species: Brassica napus
Database: MapMan bin assignment (PLAZA 5.0)
Identifier: 17.7.2
Parent bin: Protein biosynthesis > organelle machinery
Child terms with annotated genes: Protein biosynthesis > organelle machinery > plastidial ribosome > large ribosomal subunit proteome (111); Protein biosynthesis > organelle machinery > plastidial ribosome > small ribosomal subunit proteome (90); Protein biosynthesis > organelle machinery > plastidial ribosome > plastidial ribosome-associated proteins (31)

Protein biosynthesis > organelle machinery > plastidial ribosome > large ribosomal subunit proteome (111):
- A01p26720
- A02p02000
- A02p04550
- A02p10140
- A02p22280
- A02p35660
- A02p43790
- A03p08530
- A03p14540
- A03p20200
- A03p23920
- A03p31970
- A04p00070
- A04p03610
- A04p14010
- A04p18400
- A04p25750
- A05p02860
- A05p37030
- A06p23130
- A06p32070
- A06p40860
- A06p40870
- A06p42360
- A06p45220
- A07p22040
- A07p23120
- A07p40910
- A07p43900
- A08p04780
- A08p08060
- A08p08790
- A08p13230
- A08p25330
- A09p00050
- A09p03530
- A09p22910
- A09p25090
- A09p33350
- A09p37340
- A09p47210
- A09p49780
- A09p56610
- A09p67570
- A10p03720
- A10p05890
- A10p11820
- A10p21600
- A10p24760
- BNapus_Darmor_BZH_scaffold_253p00240
- BNapus_Darmor_BZH_scaffold_253p00390
- BNapus_Darmor_BZH_scaffold_287p00180
- BNapus_Darmor_BZH_scaffold_287p00200
- C01p34110
- C01p52890
- C02p06210
- C02p15280
- C02p16840
- C02p28770
- C02p35700
- C02p43570
- C02p43590
- C02p54500
- C02p60180
- C02p63940
- C03p09940
- C03p28540
- C03p38110
- C03p38990
- C03p60860
- C03p75510
- C04p03490
- C04p15650
- C04p29830
- C04p35630
- C04p42970
- C04p48040
- C04p53670
- C04p62980
- C05p03420
- C05p05390
- C05p27750
- C05p32430
- C05p55460
- C06p21370
- C06p22020
- C06p22950
- C06p22970
- C06p23020
- C06p23830
- C06p49340
- C06p52530
- C07p16610
- C07p30880
- C07p34980
- C07p37000
- C07p37010
- C08p05150
- C08p29470
- C08p32160
- C08p39560
- C08p51940
- C09p00670
- C09p29480
- C09p32130
- C09p40110
- C09p40390
- C09p44940
- C09p59230
- C09p59250
- C09p63590

Protein biosynthesis > organelle machinery > plastidial ribosome > small ribosomal subunit proteome (90):
- C04p40770
- A04p26030
- A07p31910
- C09p40130
- C04p63370
- C02p06670
- A01p40680
- C02p62560
- BNapus_Darmor_BZH_scaffold_253p00370
- A03p06530
- BNapus_Darmor_BZH_scaffold_287p00030
- A02p02420
- A03p38040
- C09p40120
- BNapus_Darmor_BZH_scaffold_253p00340
- C01p51960
- C02p60170
- C06p22960
- C09p29560
- C09p40100
- A10p23270
- BNapus_Darmor_BZH_scaffold_253p00050
- C02p28720
- C06p51700
- A02p35140
- A09p45210
- BNapus_Darmor_BZH_scaffold_253p00350
- C09p24720
- A01p38830
- A09p05060
- C08p27420
- A10p24190
- A07p43050
- A07p40610
- C02p43580
- C06p48980
- BNapus_Darmor_BZH_scaffold_147p00020
- A02p21790
- C06p37480
- A09p45220
- BNapus_Darmor_BZH_scaffold_287p00070
- C03p46130
- C02p60160
- C09p17310
- C06p23030
- C09p61340
- C09p05470
- A07p35030
- C09p30110
- C03p47570
- C06p23130
- C05p52040
- C05p54820
- C03p07550
- A09p45240
- A02p15220
- C04p09540
- A04p11060
- BNapus_Darmor_BZH_scaffold_253p00110
- C01p49380
- A09p23360
- A06p23300
- A01p40420
- A04p07210
- A01p35480
- A09p14390
- A03p39200
- BNapus_Darmor_BZH_scaffold_287p00270
- A05p36420
- C03p38130
- A09p03290
- BNapus_Darmor_BZH_scaffold_287p00190
- C03p38140
- A05p07890
- C06p21400
- C09p03490
- A06p23260
- C02p35090
- A07p29120
- C02p53770
- A09p14650
- A05p34280
- C09p30100
- C09p62870
- A06p38180
- C06p32950
- C09p17730
- C02p25030
- A09p23350
- C07p40030

Protein biosynthesis > organelle machinery > plastidial ribosome > plastidial ribosome-associated proteins (31):
A01p03780, C06p42840, C01p04060, C04p50930, A06p22370, C01p22930, A06p35310, A03p63110, A05p00010, A03p06840, C01p22900, A09p06460, A07p03810, C01p22870, BNapus_Darmor_BZH_scaffold_188p00100, C03p07840, C01p07060, A02p02770, BNapus_Darmor_BZH_scaffold_188p00130, C01p22950, A07p34000, C02p07380, C09p07180, C07p60740, C03p58060,
C03p37530, A06p34130, C01p22940, C07p06090, A03p30840, BNapus_Darmor_BZH_scaffold_188p00120
